Organism: Drosophila melanogaster. Proteins placed by automatic annotation (unreviewed entries).

Member: fructose-bisphosphatase (EC 3.1.3.11). Genes: Fbp (CG31692, Q9VIS3)
  beta-D-fructose 1,6-bisphosphate + H2O = beta-D-fructose 6-phosphate + phosphate [RHEA:11064]
Member: triose-phosphate isomerase (EC 5.3.1.1). Genes: tpi (K7Z7Z8)
  D-glyceraldehyde 3-phosphate = dihydroxyacetone phosphate [RHEA:18585]
Member: pyruvate carboxylase (EC 6.4.1.1). Genes: Pcb (CG1516, Q0E9E2)
  hydrogencarbonate + pyruvate + ATP = oxaloacetate + ADP + phosphate + H(+) [RHEA:20844]
Other members. Genes: dPC (CG1516, A4UZA1), fbp (Q7K9H7), Pcb (CG1516, Q86NV1), fbp-RB (A0ACM8Q2F1)

Pathway: gluconeogenesis (carbohydrate biosynthesis) in Drosophila melanogaster.
